Urate degradation in Actinomadura pelletieri DSM 43383

Class: Purine metabolism. Proteins placed by automatic annotation (unreviewed entries).

Sub-pathway: (S)-allantoin from urate
Step 1 of 3: factor independent urate hydroxylase (EC 1.7.3.3). Genes: BZB76_4484 (A0A495QHQ4)
  urate + O2 + H2O = 5-hydroxyisourate + H2O2 [RHEA:21368]
